N-acetylmuramate degradation in Paenimyroides viscosum

Class: Amino-sugar metabolism. Proteins placed by automatic annotation (unreviewed entries).

Member: N-acetylmuramic acid 6-phosphate etherase (EC 4.2.1.126). Genes: murQ (EG242_05135, A0A3P1B3D2)
  N-acetyl-D-muramate 6-phosphate + H2O = N-acetyl-D-glucosamine 6-phosphate + (R)-lactate [RHEA:26410]
